Organism: Quercus lobata
Source: MapMan bin assignment (PLAZA 5.0)

Genes assigned to this bin (10):
QL08p004623, LOC115991398, LOC115956152, LOC115954740, KCO5, LOC115958441, QL08p004579, LOC115958409, LOC115958450, QL05p068153

MapMan bin: Solute transport > channels > VIC superfamily > voltage-gated potassium cation channel (TPK/KCO)
Identifier: 24.3.2.3
Parent bin: Solute transport > channels > VIC superfamily
